Organism: Solanum tuberosum
Source: PlantRegMap
Method: promoter motif matches that lie in conserved elements or pass the FunTFBS conservation filter

Targets with a functional binding site (FunTFBS) (10):
PGSC0003DMG400000092, PGSC0003DMG400039204, PGSC0003DMG400001638, PGSC0003DMG400014149, PGSC0003DMG400012063, PGSC0003DMG400010660, PGSC0003DMG400039878, PGSC0003DMG400034851, PGSC0003DMG401024222, PGSC0003DMG400015957

Targets with a motif in a conserved element (55):
PGSC0003DMG400006402, PGSC0003DMG400023741, PGSC0003DMG400010352, PGSC0003DMG400025798, PGSC0003DMG400006175, PGSC0003DMG400003626, PGSC0003DMG400027358, PGSC0003DMG400012708, PGSC0003DMG400024491, PGSC0003DMG400013287, PGSC0003DMG400022559, PGSC0003DMG400006221, PGSC0003DMG400030191, PGSC0003DMG400023867, PGSC0003DMG400028604, PGSC0003DMG400006259, PGSC0003DMG401023373, PGSC0003DMG400010212, PGSC0003DMG402023679, PGSC0003DMG400006344, PGSC0003DMG400013557, PGSC0003DMG400041136, PGSC0003DMG401006465, PGSC0003DMG400009777, PGSC0003DMG400042313,
PGSC0003DMG400044420, PGSC0003DMG400023863, PGSC0003DMG400023972, PGSC0003DMG400001387, PGSC0003DMG400038161, PGSC0003DMG400020460, PGSC0003DMG400024108, PGSC0003DMG400023688, PGSC0003DMG402024031, PGSC0003DMG400022834, PGSC0003DMG402001710, PGSC0003DMG400000836, PGSC0003DMG400007134, PGSC0003DMG401010673, PGSC0003DMG400029713, PGSC0003DMG400004067, PGSC0003DMG400000824, PGSC0003DMG400009229, PGSC0003DMG400017601, PGSC0003DMG401016449, PGSC0003DMG400043876, PGSC0003DMG400009892, PGSC0003DMG400015552, PGSC0003DMG400046993, PGSC0003DMG400030090,
PGSC0003DMG400012348, PGSC0003DMG400004941, PGSC0003DMG400010214, PGSC0003DMG402013152, PGSC0003DMG400012184

Regulon: PGSC0003DMG400018262 targets
